A KEGG organism pathway
Organism: Mannheimia succiniciproducens (Prokaryotes > Bacteria > other Gammaproteobacteria > Basfia)
Derived from the reference map by orthology, which does not show that the pathway is active here.

## Reaction sequence 1
Step 1: Pantothenate => D-4'-Phosphopantothenate. ATP + Pantothenate <=> ADP + D-4'-Phosphopantothenate (R03018, EC 2.7.1.33). Catalysed by type I pantothenate kinase: coaA (MS2188).
Step 2: D-4'-Phosphopantothenate => (R)-4'-Phosphopantothenoyl-L-cysteine. CTP + D-4'-Phosphopantothenate + L-Cysteine <=> CMP + Diphosphate + (R)-4'-Phosphopantothenoyl-L-cysteine (R04231, EC 6.3.2.5). Catalysed by phosphopantothenoylcysteine decarboxylase / phosphopantothenate---cysteine ligase: dfp (MS1938).
Step 3: (R)-4'-Phosphopantothenoyl-L-cysteine => Pantetheine 4'-phosphate. (R)-4'-Phosphopantothenoyl-L-cysteine <=> Pantetheine 4'-phosphate + CO2 (R03269, EC 4.1.1.36). Catalysed by phosphopantothenoylcysteine decarboxylase / phosphopantothenate---cysteine ligase: dfp.
Step 4: Pantetheine 4'-phosphate <=> Dephospho-CoA. ATP + Pantetheine 4'-phosphate <=> Diphosphate + Dephospho-CoA (R03035, EC 2.7.7.3). Catalysed by pantetheine-phosphate adenylyltransferase: coaD (MS1951).
Step 5: Dephospho-CoA => CoA. ATP + Dephospho-CoA <=> ADP + CoA (R00130, EC 2.7.1.24). Catalysed by dephospho-CoA kinase: coaE (MS0359).

## Further reactions
  L-Valine <=> 3-Methyl-2-oxobutanoic acid. L-Valine + 2-Oxoglutarate <=> 3-Methyl-2-oxobutanoic acid + L-Glutamate (R01214, EC 2.6.1.42). Catalysed by branched-chain amino acid aminotransferase: ilvE (MS0896).
  3-Aminopropanal => beta-Alanine. 3-Aminopropanal + NAD+ + H2O <=> beta-Alanine + NADH + H+ (R00904, EC 1.2.1.3). Catalysed by aldehyde dehydrogenase (NAD+): putA (MS1551), putA (MS2132).
  Pantetheine 4'-phosphate <=> Dephospho-CoA. Dephospho-CoA + H2O <=> Pantetheine 4'-phosphate + AMP (R03036, EC 3.6.1.9). Catalysed by nucleoside triphosphate diphosphatase: mazG (MS0351).
  CoA + Apo-[acyl-carrier protein] => Acyl-carrier protein + Adenosine 3',5'-bisphosphate. CoA + Apo-[acyl-carrier protein] <=> Adenosine 3',5'-bisphosphate + Acyl-carrier protein (R01625, EC 2.7.8.-). Catalysed by 4'-phosphopantetheinyl transferase: sfp (MS1695).
  Pyruvate => (S)-2-Acetolactate. (S)-2-Acetolactate + CO2 <=> 2 Pyruvate (R00226, EC 2.2.1.6). Catalysed by acetolactate synthase I/II/III large subunit: ilvB (MS1319), ilvB (MS2223); acetolactate synthase I/III small subunit: ilvH (MS1318); acetolactate synthase II small subunit: ilvH (MS2222).
  (S)-2-Acetolactate => (R)-2,3-Dihydroxy-3-methylbutanoate. (R)-2,3-Dihydroxy-3-methylbutanoate + NADP+ <=> (S)-2-Acetolactate + NADPH + H+ (R04439, EC 1.1.1.86). Catalysed by ketol-acid reductoisomerase: ilvC (MS0045).
  (R)-2,3-Dihydroxy-3-methylbutanoate => 3-Methyl-2-oxobutanoic acid. (R)-2,3-Dihydroxy-3-methylbutanoate <=> 3-Methyl-2-oxobutanoic acid + H2O (R04441, EC 4.2.1.9). Catalysed by dihydroxy-acid dehydratase: ilvD (MS2219).
  Pantetheine => Pantetheine 4'-phosphate. ATP + Pantetheine <=> ADP + Pantetheine 4'-phosphate (R02971, EC 2.7.1.33). Catalysed by type I pantothenate kinase: coaA.
  N-((R)-Pantothenoyl)-L-cysteine => (R)-4'-Phosphopantothenoyl-L-cysteine. ATP + N-((R)-Pantothenoyl)-L-cysteine <=> ADP + (R)-4'-Phosphopantothenoyl-L-cysteine (R04391, EC 2.7.1.33). Catalysed by type I pantothenate kinase: coaA.

## Compounds on the reference map, across all species
CoA; Pyruvate; L-Aspartate; Adenosine 3',5'-bisphosphate; L-Cysteine; beta-Alanine; Uracil; 3-Methyl-2-oxobutanoic acid; L-Valine; Acyl-carrier protein; 5,6-Dihydrouracil; (R)-Pantoate; Spermine; Pantetheine; Pantothenate; Dephospho-CoA; 2-Dehydropantoate; (R)-4-Dehydropantoate; (R)-3,3-Dimethylmalate; Pantetheine 4'-phosphate; 3-Ureidopropionate; D-4'-Phosphopantothenate; Apo-[acyl-carrier protein]; N-((R)-Pantothenoyl)-L-cysteine; (R)-2,3-Dihydroxy-3-methylbutanoate; (R)-4'-Phosphopantothenoyl-L-cysteine; 3-Aminopropanal; Pantothenol; (S)-2-Acetolactate; (R)-4-Phosphopantoate

The pathway described above: Pantothenate and CoA biosynthesis - Mannheimia succiniciproducens
KEGG pathway msu00770
Class: Metabolism > Metabolism of cofactors and vitamins

## Modules complete in this genome
  Valine/isoleucine biosynthesis, pyruvate => valine / 2-oxobutanoate => isoleucine (M00019)
  Coenzyme A biosynthesis, pantothenate => CoA (M00120)

## Related pathways
  Glycolysis / Gluconeogenesis; Pyrimidine metabolism; Alanine, aspartate and glutamate metabolism; Cysteine and methionine metabolism; Arginine and proline metabolism; beta-Alanine metabolism; Propanoate metabolism
